IMP biosynthesis via salvage pathway in Paludifilum halophilum

Class: Purine metabolism. Proteins placed by automatic annotation (unreviewed entries).

Sub-pathway: IMP from hypoxanthine
Step 1 of 1: hypoxanthine phosphoribosyltransferase (EC 2.4.2.8). Genes: hpt (CHM34_16690, A0A235B216)
  GMP + diphosphate = guanine + 5-phospho-alpha-D-ribose 1-diphosphate [RHEA:25424]
  IMP + diphosphate = hypoxanthine + 5-phospho-alpha-D-ribose 1-diphosphate [RHEA:17973]
